Myo-inositol degradation into acetyl-CoA in Mesobacillus foraminis

Class: Polyol metabolism. Proteins placed by automatic annotation (unreviewed entries).

Sub-pathway: acetyl-CoA from myo-inositol
Step 2 of 7: myo-inosose-2 dehydratase (EC 4.2.1.44). Genes: iolE (EV146_11531, A0A4R2B0K8)
  scyllo-inosose = 3D-3,5/4-trihydroxycyclohexane-1,2-dione + H2O [RHEA:14065]
Step 3 of 7: 3D-(3,5/4)-trihydroxycyclohexane-1,2-dione acylhydrolase (decyclizing) (EC 3.7.1.22). Genes: iolD (EV146_11530, A0A4V2RC81)
  3D-3,5/4-trihydroxycyclohexane-1,2-dione + H2O = 5-deoxy-D-glucuronate + H(+) [RHEA:25836]
Step 4 of 7: 5-deoxy-glucuronate isomerase (EC 5.3.1.30). Genes: iolB (EV146_11528, A0A4R2B0A8)
  5-deoxy-D-glucuronate = 5-dehydro-2-deoxy-D-gluconate [RHEA:25840]
Step 5 of 7: 5-dehydro-2-deoxygluconokinase (EC 2.7.1.92). Genes: iolC (EV146_11529, A0A4R2B3T9)
  5-dehydro-2-deoxy-D-gluconate + ATP = 6-phospho-5-dehydro-2-deoxy-D-gluconate + ADP + H(+) [RHEA:13497]
Step 7 of 7: methylmalonate-semialdehyde dehydrogenase (CoA acylating) (EC 1.2.1.27). Genes: iolA (EV146_11527, A0A4R2B0A1)
  3-oxopropanoate + NAD(+) + CoA + H2O = hydrogencarbonate + acetyl-CoA + NADH + H(+) [RHEA:76615]
  2-methyl-3-oxopropanoate + NAD(+) + CoA + H2O = propanoyl-CoA + hydrogencarbonate + NADH + H(+) [RHEA:20804]
